L-arginine degradation via ADI pathway in Rhodococcus equi 103S

Class: Amino-acid degradation. Proteins placed by automatic annotation (unreviewed entries).

Sub-pathway: carbamoyl phosphate from L-arginine
Step 1 of 2: arginine deiminase (EC 3.5.3.6). Genes: arcA (REQ_11880, A0A3S5Y431)
  L-arginine + H2O = L-citrulline + NH4(+) [RHEA:19597]
